Lipid IV(A) biosynthesis in Malaciobacter halophilus

Class: Glycolipid biosynthesis. Proteins placed by automatic annotation (unreviewed entries).

Sub-pathway: lipid IV(A) from (3R)-3-hydroxytetradecanoyl-[acyl-carrier-protein] and UDP-N-acetyl-alpha-D-glucosamine
Step 1 of 6: acyl-[acyl-carrier-protein]--UDP-N-acetylglucosamine O-acyltransferase (EC 2.3.1.129). Genes: lpxA (CP960_12045, A0A2N1J041)
  a (3R)-hydroxyacyl-[ACP] + UDP-N-acetyl-alpha-D-glucosamine = a UDP-3-O-[(3R)-3-hydroxyacyl]-N-acetyl-alpha-D-glucosamine + holo-[ACP] [RHEA:67812]
Step 2 of 6: UDP-3-O-acyl-N-acetylglucosamine deacetylase (EC 3.5.1.108). Genes: lpxC (CP960_05105, A0A2N1J3V2)
  a UDP-3-O-[(3R)-3-hydroxyacyl]-N-acetyl-alpha-D-glucosamine + H2O = a UDP-3-O-[(3R)-3-hydroxyacyl]-alpha-D-glucosamine + acetate [RHEA:67816]
Step 6 of 6: tetraacyldisaccharide 4'-kinase (EC 2.7.1.130). Genes: lpxK (CP960_07260, A0A2N1J2R5)
  a lipid A disaccharide + ATP = a lipid IVA + ADP + H(+) [RHEA:67840]
